Pathway: Aminoacyl-tRNA biosynthesis - Halalkalibacterium halodurans
KEGG pathway bha00970
Organism: Halalkalibacterium halodurans (Prokaryotes > Bacteria > Bacilli > Halalkalibacterium)
Genes are placed on KEGG's reference pathway by orthology. The organism may not use every step.
Class: Genetic Information Processing > Translation

[Reactions]
  L-Tyrosine => L-Tyrosyl-tRNA(Tyr). ATP + L-Tyrosine + tRNA(Tyr) <=> AMP + Diphosphate + L-Tyrosyl-tRNA(Tyr) (R02918, EC 6.1.1.1). Catalysed by tyrosyl-tRNA synthetase: tyrZ (BH3228).
  L-Alanine => L-Alanyl-tRNA. ATP + L-Alanine + tRNA(Ala) <=> AMP + Diphosphate + L-Alanyl-tRNA (R03038, EC 6.1.1.7). Catalysed by alanyl-tRNA synthetase: alaS (BH1267), BH2934.
  L-Arginine => L-Arginyl-tRNA(Arg). ATP + L-Arginine + tRNA(Arg) <=> AMP + Diphosphate + L-Arginyl-tRNA(Arg) (R03646, EC 6.1.1.19). Catalysed by arginyl-tRNA synthetase: BH0834, argS (BH3808).
  L-Asparagine => L-Asparaginyl-tRNA(Asn). ATP + L-Asparagine + tRNA(Asn) <=> AMP + Diphosphate + L-Asparaginyl-tRNA(Asn) (R03648, EC 6.1.1.22). Catalysed by asparaginyl-tRNA synthetase: asnS (BH1696).
  L-Asparaginyl-tRNA(Asn) => L-Aspartyl-tRNA(Asn). L-Asparaginyl-tRNA(Asn) + L-Glutamate + Orthophosphate + ADP <=> L-Aspartyl-tRNA(Asn) + L-Glutamine + ATP + H2O (R04212, EC 6.3.5.6). Catalysed by aspartyl-tRNA(Asn)/glutamyl-tRNA(Gln) amidotransferase subunit A: BH0666; aspartyl-tRNA(Asn)/glutamyl-tRNA(Gln) amidotransferase subunit B: BH0667; aspartyl-tRNA(Asn)/glutamyl-tRNA(Gln) amidotransferase subunit C: BH0665.
  L-Cysteine => L-Cysteinyl-tRNA(Cys). ATP + L-Cysteine + tRNA(Cys) <=> AMP + Diphosphate + L-Cysteinyl-tRNA(Cys) (R03650, EC 6.1.1.16). Catalysed by cysteinyl-tRNA synthetase: cysS (BH0111).
  L-Glutamate => L-Glutamyl-tRNA(Gln). ATP + L-Glutamate + tRNA(Gln) <=> AMP + Diphosphate + L-Glutamyl-tRNA(Gln) (R03651, EC 6.1.1.24). Catalysed by nondiscriminating glutamyl-tRNA synthetase: gltX (BH0109).
  Glutaminyl-tRNA => L-Glutamyl-tRNA(Gln). Glutaminyl-tRNA + L-Glutamate + Orthophosphate + ADP <=> L-Glutamyl-tRNA(Gln) + L-Glutamine + ATP + H2O (R03905, EC 6.3.5.7). Catalysed by aspartyl-tRNA(Asn)/glutamyl-tRNA(Gln) amidotransferase subunit A: BH0666; aspartyl-tRNA(Asn)/glutamyl-tRNA(Gln) amidotransferase subunit B: BH0667; aspartyl-tRNA(Asn)/glutamyl-tRNA(Gln) amidotransferase subunit C: BH0665.
  Glycine => Glycyl-tRNA(Gly). ATP + Glycine + tRNA(Gly) <=> AMP + Diphosphate + Glycyl-tRNA(Gly) (R03654, EC 6.1.1.14). Catalysed by glycyl-tRNA synthetase alpha chain: glyQ (BH1370); glycyl-tRNA synthetase beta chain: glyS (BH1371).
  L-Histidine => L-Histidyl-tRNA(His). ATP + L-Histidine + tRNA(His) <=> AMP + Diphosphate + L-Histidyl-tRNA(His) (R03655, EC 6.1.1.21). Catalysed by histidyl-tRNA synthetase: hisS (BH1251).
  L-Isoleucine => L-Isoleucyl-tRNA(Ile). ATP + L-Isoleucine + tRNA(Ile) <=> AMP + Diphosphate + L-Isoleucyl-tRNA(Ile) (R03656, EC 6.1.1.5). Catalysed by isoleucyl-tRNA synthetase: ileS (BH2545).
  L-Leucine => L-Leucyl-tRNA. ATP + L-Leucine + tRNA(Leu) <=> AMP + Diphosphate + L-Leucyl-tRNA (R03657, EC 6.1.1.4). Catalysed by leucyl-tRNA synthetase: leuS (BH3281).
  L-Lysine => L-Lysyl-tRNA. ATP + L-Lysine + tRNA(Lys) <=> AMP + Diphosphate + L-Lysyl-tRNA (R03658, EC 6.1.1.6). Catalysed by lysyl-tRNA synthetase, class II: lysS (BH0098).
  L-Methionine => L-Methionyl-tRNA. ATP + L-Methionine + tRNA(Met) <=> AMP + Diphosphate + L-Methionyl-tRNA (R03659, EC 6.1.1.10). Catalysed by methionyl-tRNA synthetase: metS (BH0053).
  L-Methionyl-tRNA + 10-Formyltetrahydrofolate <=> Tetrahydrofolate + N-Formylmethionyl-tRNA (R03940, EC 2.1.2.9). Catalysed by methionyl-tRNA formyltransferase: fmt (BH2508).
  L-Phenylalanine => L-Phenylalanyl-tRNA(Phe). ATP + L-Phenylalanine + tRNA(Phe) <=> AMP + Diphosphate + L-Phenylalanyl-tRNA(Phe) (R03660, EC 6.1.1.20). Catalysed by phenylalanyl-tRNA synthetase alpha chain: pheS (BH3111); phenylalanyl-tRNA synthetase beta chain: pheT (BH3110).
  L-Proline => L-Prolyl-tRNA(Pro). ATP + L-Proline + tRNA(Pro) <=> AMP + Diphosphate + L-Prolyl-tRNA(Pro) (R03661, EC 6.1.1.15). Catalysed by prolyl-tRNA synthetase: proS (BH2419).
  L-Serine => L-Seryl-tRNA(Ser). ATP + L-Serine + tRNA(Ser) <=> AMP + Diphosphate + L-Seryl-tRNA(Ser) (R03662, EC 6.1.1.11). Catalysed by seryl-tRNA synthetase: serS (BH0024).
  L-Threonine => L-Threonyl-tRNA(Thr). ATP + L-Threonine + tRNA(Thr) <=> AMP + Diphosphate + L-Threonyl-tRNA(Thr) (R03663, EC 6.1.1.3). Catalysed by threonyl-tRNA synthetase: thrS (BH3141).
  L-Tryptophan => L-Tryptophanyl-tRNA(Trp). ATP + L-Tryptophan + tRNA(Trp) <=> AMP + Diphosphate + L-Tryptophanyl-tRNA(Trp) (R03664, EC 6.1.1.2). Catalysed by tryptophanyl-tRNA synthetase: BH2200, trpS (BH2870).
  L-Valine => L-Valyl-tRNA(Val). ATP + L-Valine + tRNA(Val) <=> AMP + Diphosphate + L-Valyl-tRNA(Val) (R03665, EC 6.1.1.9). Catalysed by valyl-tRNA synthetase: valS (BH3038).
  L-Aspartate => L-Aspartyl-tRNA(Asp). tRNA(Asp) + L-Aspartate + ATP <=> L-Aspartyl-tRNA(Asp) + Diphosphate + AMP (R05577, EC 6.1.1.12). Catalysed by aspartyl-tRNA synthetase: aspS (BH1252).
  L-Glutamate => L-Glutamyl-tRNA(Glu). tRNA(Glu) + L-Glutamate + ATP <=> L-Glutamyl-tRNA(Glu) + Diphosphate + AMP (R05578, EC 6.1.1.24). Catalysed by nondiscriminating glutamyl-tRNA synthetase: gltX.
  L-Serine => L-Seryl-tRNA(Sec). ATP + L-Serine + tRNA(Sec) <=> AMP + Diphosphate + L-Seryl-tRNA(Sec) (R08218, EC 6.1.1.11). Catalysed by seryl-tRNA synthetase: serS.

[Other genes on the map]
  trnC-Ala: tRNA-Ala [K14218]
  trnD-Ala: tRNA-Ala [K14218]
  trnO-Ala: tRNA-Ala [K14218]
  trnF-Ala: tRNA-Ala [K14218]
  trnI-Ala: tRNA-Ala [K14218]
  trnR-Ala: tRNA-Ala [K14218]
  trnD-Arg: tRNA-Arg [K14219]
  trnJ-Arg: tRNA-Arg [K14219]
  trnG-Arg: tRNA-Arg [K14219]
  trnO-Arg: tRNA-Arg [K14219]
  trnQ-Arg: tRNA-Arg [K14219]
  trnN-Arg: tRNA-Arg [K14219]
  trnE-Asn: tRNA-Asn [K14220]
  trnL-Asn: tRNA-Asn [K14220]
  trnJ-Asn: tRNA-Asn [K14220]
  trnG-Asn: tRNA-Asn [K14220]
  trnG-Asp: tRNA-Asp [K14221]
  trnS-Asp: tRNA-Asp [K14221]
  trnJ-Asp: tRNA-Asp [K14221]
  trnJ-Cys: tRNA-Cys [K14222]
  trnF-Gln: tRNA-Gln [K14223]
  trnJ-Gln: tRNA-Gln [K14223]
  trnO-Gln: tRNA-Gln [K14223]
  trnP-Gln: tRNA-Gln [K14223]
  trnG-Glu: tRNA-Glu [K14224]
  trnS-Glu: tRNA-Glu [K14224]
  trnF-Glu: tRNA-Glu [K14224]
  trnJ-Glu: tRNA-Glu [K14224]
  trnD-Gly: tRNA-Gly [K14225]
  trnF-Gly: tRNA-Gly [K14225]
  trnO-Gly2: tRNA-Gly [K14225]
  trnJ-Gly: tRNA-Gly [K14225]
  trnQ-Gly: tRNA-Gly [K14225]
  trnG-Gly: tRNA-Gly [K14225]
  trnO-Gly1: tRNA-Gly [K14225]
  trnJ-His: tRNA-His [K14226]
  trnO-His: tRNA-His [K14226]
  trnC-Ile: tRNA-Ile [K14227]
  trnG-Ile: tRNA-Ile [K14227]
  trnI-Ile: tRNA-Ile [K14227]
  trnD-Leu1: tRNA-Leu [K14228]
  trnG-Leu1: tRNA-Leu [K14228]
  trnD-Leu2: tRNA-Leu [K14228]
  trnJ-Leu: tRNA-Leu [K14228]
  trnG-Leu2: tRNA-Leu [K14228]
  trnK-Leu: tRNA-Leu [K14228]
  trnD-Lys: tRNA-Lys [K14229]
  trnF-Lys: tRNA-Lys [K14229]
  trnS-Lys: tRNA-Lys [K14229]
  trnL-Met2: tRNA-Met [K14230]
  trnH-Met: tRNA-Met [K14230]
  trnB-Met: tRNA-Met [K14230]
  trnL-Met1: tRNA-Met [K14230]
  trnO-Met: tRNA-Met [K14230]
  trnJ-Met: tRNA-Met [K14230]
  trnJ-Phe: tRNA-Phe [K14231]
  trnS-Phe: tRNA-Phe [K14231]
  trnD-Pro: tRNA-Pro [K14232]
  trnG-Pro: tRNA-Pro [K14232]
  trnG-Ser: tRNA-Ser [K14233]
  trnJ-Ser: tRNA-Ser [K14233]
  trnA-Ser: tRNA-Ser [K14233]
  trnL-Ser: tRNA-Ser [K14233]
  trnO-Ser: tRNA-Ser [K14233]
  trnD-Thr: tRNA-Thr [K14234]
  trnS-Thr: tRNA-Thr [K14234]
  trnJ-Thr: tRNA-Thr [K14234]
  trnF-Thr: tRNA-Thr [K14234]
  trnE-Thr: tRNA-Thr [K14234]
  trnJ-Trp: tRNA-Trp [K14235]
  trnF-Tyr: tRNA-Tyr [K14236]
  trnJ-Tyr: tRNA-Tyr [K14236]
  trnO-Tyr: tRNA-Tyr [K14236]
  trnD-Val: tRNA-Val [K14237]
  trnG-Val: tRNA-Val [K14237]
  trnJ-Val: tRNA-Val [K14237]
  trnF-Val: tRNA-Val [K14237]
  trnM-Val: tRNA-Val [K14237]
